Organism: Homo sapiens

Components:
- ADGRB1 (Adhesion G protein-coupled receptor B1, UniProt O14514)
- NUDT22 (Uridine diphosphate glucose pyrophosphatase NUDT22, UniProt Q9BRQ3)

hu.MAP: huMAP3_14568.1
Evidence: machine learning method evidence used in automatic assertion (ECO:0008004)

Complex: Predicted complex ADGRB1-NUDT22
Complex Portal accession: CPX-24672